Organism: Populus trichocarpa
Source: MapMan bin assignment (PLAZA 5.0)

Linker histone (8):
LOC18099218 LOC18099660 LOC18101583 LOC7460433 LOC7474614 LOC7479991 LOC7480170 LOC7492435

MapMan bin: Chromatin organisation > chromatin structure > DNA bridging
Identifier: 12.1.2
Parent bin: Chromatin organisation > chromatin structure
Child terms with annotated genes: Chromatin organisation > chromatin structure > DNA bridging > linker histone (H1) (8)
